Klebsiella pneumoniae E17KP0085

Carbohydrate-active enzymes of this genome, by CAZy family (locus or protein name [GenBank protein]).
Taxonomy ID: 573
Lineage: cellular organisms; Bacteria; Pseudomonadati; Pseudomonadota; Gammaproteobacteria; Enterobacterales; Enterobacteriaceae; Klebsiella; complex; Klebsiella pneumoniae
Glycoside Hydrolases (GH) in 67 proteins; GlycosylTransferases (GT) in 49 proteins; Polysaccharide Lyases (PL) in 1 proteins; Carbohydrate Esterases (CE) in 5 proteins; Carbohydrate-Binding Modules (CBM) in 14 proteins

GH1
  HJX62_13125 [QJO67259.1]
  HJX62_11755 [QJO67007.1]
  HJX62_17330 [QJO68033.1]
  HJX62_06770 [QJO66115.1]
  HJX62_04105 [QJO65621.1]
  HJX62_05625 [QJO65908.1]
  HJX62_05540 [QJO65891.1]
  HJX62_04535 [QJO65698.1]
  HJX62_08500 (AscB) [QJO66427.1]
GH2
  HJX62_13685 [QJO67361.1]
  HJX62_26575 (LacZ) [QJO69961.1]
GH3
  HJX62_15985 (NagZ) [QJO67785.1]
  HJX62_08535 (BglX) [QJO66434.1]
GH4
  HJX62_23190 [QJO69104.1]
  HJX62_15285 [QJO67653.1]
  HJX62_23935 [QJO69240.1]
  HJX62_00480 [QJO64941.1]
  HJX62_00105 [QJO64874.1]
  HJX62_13245 [QJO67281.1]
GH5+CBM35
  HJX62_05535 [QJO65890.1]
GH8
  HJX62_01160 [QJO65064.1]
  HJX62_01200 (BcsZ) [QJO65071.1]
GH13
  HJX62_00915 [QJO65020.1]
  HJX62_09335 (AmyA) [QJO66576.1]
  HJX62_23180 (TreC) [QJO69102.1]
  HJX62_12420 [QJO67132.1]
GH18
  HJX62_15460 [QJO67688.1]
GH19
  HJX62_07570 [QJO66250.1]
GH23
  HJX62_06455 (MltF) [QJO66055.1]
  HJX62_03760 (MltC) [QJO65556.1]
  HJX62_09955 (EmtA) [QJO66688.1]
  HJX62_24245 [QJO69299.1]
  HJX62_22035 (SltY) [QJO68902.1]
GH23+CBM50+CBM50
  HJX62_20780 (MltD) [QJO68673.1]
GH31
  HJX62_17305 [QJO68028.1]
  HJX62_00470 (YicI) [QJO64939.1]
GH32
  HJX62_04475 [QJO69640.1]
  HJX62_19145 [QJO68361.1]
GH36
  HJX62_25480 [QJO69517.1]
GH37
  HJX62_09965 [QJO66690.1]
  HJX62_01265 (TreF) [QJO65082.1]
GH42
  HJX62_23385 [QJO69143.1]
  HJX62_19600 [QJO68448.1]
GH43
  HJX62_21370 [QJO68774.1]
  HJX62_08865 [QJO66497.1]
GH43+CBM91
  HJX62_03665 [QJO65539.1]
  HJX62_22810 [QJO69035.1]
GH53
  HJX62_19605 [QJO68449.1]
GH77
  HJX62_01685 (MalQ) [QJO65163.1]
GH78
  HJX62_12495 [QJO67145.1]
  HJX62_12155 [QJO67083.1]
GH102
  HJX62_04990 (MltA) [QJO65785.1]
GH103
  HJX62_05715 (MltB) [QJO65926.1]
GH104
  HJX62_07325 [QJO69662.1]
GH105
  HJX62_09500 [QJO66603.1]
GH186
  HJX62_16200 (MdoG) [QJO67823.1]
  HJX62_11845 [QJO67025.1]
GHnc
  HJX62_00920 [QJO65021.1]
  HJX62_26340 [QJO69917.1]
  HJX62_14975 [QJO67595.1]
  HJX62_16030 (YceG) [QJO67793.1]
GT2
  HJX62_23875 (PgaC) [QJO69229.1]
  HJX62_16195 (MdoH) [QJO67822.1]
  HJX62_08860 [QJO66496.1]
  HJX62_00710 [QJO64982.1]
  HJX62_01380 (ArnC) [QJO65105.1]
  HJX62_08945 [QJO66512.1]
  HJX62_08955 [QJO66514.1]
  HJX62_08855 [QJO66495.1]
  HJX62_00785 [QJO64997.1]
  HJX62_00720 [QJO64984.1]
  HJX62_20620 [QJO68643.1]
  HJX62_08935 [QJO66510.1]
  HJX62_01190 (BcsA) [QJO69614.1]
GT4
  HJX62_08940 [QJO66511.1]
  HJX62_00725 [QJO64985.1]
  HJX62_00730 [QJO64986.1]
  HJX62_20630 [QJO68645.1]
  HJX62_08870 [QJO66498.1]
  HJX62_16540 [QJO67884.1]
  HJX62_20625 [QJO68644.1]
GT5
  HJX62_01635 (GlgA) [QJO65153.1]
GT9
  HJX62_00745 [QJO64989.1]
  HJX62_00760 (RfaC) [QJO64992.1]
  HJX62_00735 (RfaQ) [QJO64987.1]
  HJX62_00765 (RfaF) [QJO64993.1]
  HJX62_15570 [QJO69758.1]
GT14
  HJX62_08875 [QJO66499.1]
GT19
  HJX62_20935 (LpxB) [QJO68697.1]
GT20
  HJX62_09485 (OtsA) [QJO66600.1]
GT26
  HJX62_25015 (RffM) [QJO69431.1]
GT28
  HJX62_21470 (MurG) [QJO68794.1]
GT30
  HJX62_00715 (WaaA) [QJO64983.1]
GT35
  HJX62_01640 (GlgP) [QJO65154.1]
  HJX62_01680 (MalP) [QJO65162.1]
GT51
  HJX62_01780 (MrcA) [QJO65182.1]
  HJX62_21090 (MrcB) [QJO68727.1]
  HJX62_06620 (PbpC) [QJO66087.1]
  HJX62_02630 (MtgA) [QJO65345.1]
GT56
  HJX62_25025 [QJO69433.1]
GT73
  HJX62_00755 [QJO64991.1]
GT83
  HJX62_01395 (ArnT) [QJO65108.1]
GT111+GT8
  HJX62_08925 [QJO66508.1]
GT119
  HJX62_21475 (FtsW) [QJO68795.1]
  HJX62_18320 (MrdB) [QJO68203.1]
GT120
  HJX62_25020 (WzyE) [QJO69432.1]
GT121
  HJX62_00750 [QJO64990.1]
GT124
  HJX62_08850 [QJO66494.1]
GTnc
  HJX62_08880 [QJO66500.1]
PL22
  HJX62_04440 [QJO65681.1]
CE4
  HJX62_12710 (PuuE) [QJO67184.1]
CE4+GH153
  HJX62_23870 (PgaB) [QJO69228.1]
CE8
  HJX62_17640 [QJO68093.1]
CE9
  HJX62_18160 (NagA) [QJO68180.1]
CE11
  HJX62_21440 (LpxC) [QJO68788.1]
CBM34+GH13
  HJX62_20060 (MalZ) [QJO68538.1]
CBM41+CBM48+GH13
  HJX62_21110 (PulA) [QJO68730.1]
CBM48+GH13
  HJX62_01620 (GlgB) [QJO65150.1]
  HJX62_01625 (GlgX) [QJO65151.1]
CBM50
  HJX62_05315 (NlpD) [QJO65847.1]
  HJX62_09590 (MepM) [QJO66621.1]
  HJX62_04180 [QJO65634.1]
  HJX62_13040 (LysM) [QJO67245.1]
CBM50+GH23
  HJX62_10160 [QJO66725.1]